CDP-diacylglycerol biosynthesis in Sphingomonas lutea

Class: Phospholipid metabolism. Proteins placed by automatic annotation (unreviewed entries).

Sub-pathway: CDP-diacylglycerol from sn-glycerol 3-phosphate
Step 3 of 3: phosphatidate cytidylyltransferase (EC 2.7.7.41). Genes: H9L13_08145 (A0A7G9SFN9)
  a 1,2-diacyl-sn-glycero-3-phosphate + CTP + H(+) = a CDP-1,2-diacyl-sn-glycerol + diphosphate [RHEA:16229]
